Organism: Pelagomonas calceolata. Proteins placed by automatic annotation (unreviewed entries).

Sub-pathway: alpha-ribazole from 5,6-dimethylbenzimidazole
Step 1 of 2: nicotinate-nucleotide--dimethylbenzimidazole phosphoribosyltransferase (EC 2.4.2.21). Genes: PECAL_2P04860 (A0A8J2WU90)
  5,6-dimethylbenzimidazole + nicotinate beta-D-ribonucleotide = alpha-ribazole 5'-phosphate + nicotinate + H(+) [RHEA:11196]

Pathway: alpha-ribazole biosynthesis (nucleoside biosynthesis) in Pelagomonas calceolata.
